Organism: Candidatus Propionivibrio aalborgensis. Proteins placed by automatic annotation (unreviewed entries).

Sub-pathway: menaquinol from 1,4-dihydroxy-2-naphthoate
Step 2 of 2: demethylmenaquinone methyltransferase (EC 2.1.1.163); 2-methoxy-6-polyprenyl-1,4-benzoquinol methylase (EC 2.1.1.201). Genes: ubiE (PROAA_1560002, A0A1A8XM43)
  a 2-demethylmenaquinol + S-adenosyl-L-methionine = a menaquinol + S-adenosyl-L-homocysteine + H(+) [RHEA:42640]
  a 2-methoxy-6-(all-trans-polyprenyl)benzene-1,4-diol + S-adenosyl-L-methionine = a 5-methoxy-2-methyl-3-(all-trans-polyprenyl)benzene-1,4-diol + S-adenosyl-L-homocysteine + H(+) [RHEA:28286]

Pathway: menaquinone biosynthesis (quinol/quinone metabolism) in Candidatus Propionivibrio aalborgensis.
